PpGpp biosynthesis in Actinomadura geliboluensis

Class: Purine metabolism. Proteins placed by automatic annotation (unreviewed entries).

Sub-pathway: ppGpp from GTP
Step 1 of 2: GTP diphosphokinase (EC 2.7.6.5). Genes: ETD96_43375 (A0A5S4FSR4), ETD96_06790 (A0A5S4H906)
  GTP + ATP = guanosine 3'-diphosphate 5'-triphosphate + AMP [RHEA:22088]
